Peptidoglycan biosynthesis in Alistipes montrealensis
Subsystem of 2834113.3 (emmamglass/ProbioticsAndWomensHealth), a genome-scale metabolic model of Alistipes montrealensis. It holds 6 reactions and 12 genes.
The model file names no subsystems; reactions are grouped by the subsystem or pathway that their identifiers have in BiGG, VMH, KEGG or MetaCyc, so a group may be only a fragment of its pathway.
Identifiers like gni:GNIT_0311 are KEGG genes, often of other species, which seem to stand in for this genome's matching genes.

1. Undecaprenyl-diphosphate phosphohydrolase, EC 3.6.1.27
   Bactoprenyl diphosphate + H2O -> Phosphate + 2 H+ + Undecaprenylphosphate  (cytosol)
   Genes: gni:GNIT_0311 or ash:AL1_17300 or tmai:FVE67_06405 or ada:A5CPEGH6_14880 or psed:DM292_00360

2. Udpmurac(Oyl-L-Ala-D-Gamma-Glu-L-Lys-D-Ala-D-Ala):Undecaprenyl-Phosphate Phospho-N-Acetylmuramoyl-Pentapeptide-Transferase, EC 2.7.8.13
   UDPMurAc(oyl-L-Ala-D-gamma-Glu-L-Lys-D-Ala-D-Ala) + Undecaprenylphosphate <-> MurAc(oyl-L-Ala-D-gamma-Glu-L-Lys-D-Ala-D-Ala)-diphospho- undecaprenol + UMP  (cytosol)
   Genes: ash:AL1_15590

3. Udp-N-Acetylmuramoyl-L-Alanyl-Gamma-D-Glutamyl-Meso-2,6-Diaminopimeloyl-D-Alanyl-D-Alanine:Undecaprenyl-Phosphate Phospho-N-Acetylmuramoyl-Pentapeptide-Transferase, EC 2.7.8.13
   Undecaprenylphosphate + UDP-N-acetylmuramoyl-L-alanyl-D-glutamyl-6-carboxy-L-lysyl-D-alanyl- D-alanine <-> UMP + Undecaprenyl-diphospho-N-acetylmuramoyl-L-alanyl-D-glutamyl-meso-2-6-diaminopimeloyl-D-alanyl-D-alanine  (cytosol)
   Genes: ash:AL1_15590

4. Udp-N-Acetyl-D-Glucosamine:Undecaprenyl-Diphospho-N-Acetylmuramoyl-L-Alanyl-Gamma-D-Glutamyl-Meso-2,6-Diaminopimeloyl-D-Alanyl-D-Alanine 4-Beta-N-Acetylglucosaminlytransferase, EC 2.4.1.227
   Undecaprenyl-diphospho-N-acetylmuramoyl-L-alanyl-D-glutamyl-meso-2-6-diaminopimeloyl-D-alanyl-D-alanine + UDP-N-acetylglucosamine <-> Undecaprenyl-diphospho-N-acetylmuramoyl--N-acetylglucosamine-L-ala-D-glu-meso-2-6-diaminopimeloyl-D-ala-D-ala + UDP  (cytosol)
   Genes: ash:AL1_17120 or lxy:O159_16300

5. Udp-N-Acetyl-D-Glucosamine:N-Acetyl-Alpha-D-Muramyl(Oyl-L-Ala-Gamma-D-Glu-L-Lys-D-Ala-D-Ala)-Diphosphoundecaprenol 4-Beta-N-Acetylglucosaminlytransferase, EC 2.4.1.227
   MurAc(oyl-L-Ala-D-gamma-Glu-L-Lys-D-Ala-D-Ala)-diphospho- undecaprenol + UDP-N-acetylglucosamine <-> Undecaprenyl-diphospho-N-acetylmuramoyl-(N-acetylglucosamine)-L-alanyl-gamma-D-glutamyl-L-lysyl-D-alanyl-D-alanine + UDP  (cytosol)
   Genes: ash:AL1_17120 or lxy:O159_16300

6. Udp-N-Acetylmuramoyl-L-Alanyl-D-Glutamyl-L-Lysine:Alanyl-D-Alanine Ligase (Adp-Forming), EC 6.3.2.10
   UDP-N-acetylmuramoyl-L-alanyl-D-glutamyl-L-lysine + ATP + Ala-Ala <-> UDP-N-acetylmuramoyl-L-alanyl-D-glutamyl-L-lysyl-D-alanyl-D-alanine + ADP + Phosphate + H+  (cytosol)
   Genes: hmo:HM1_1592 or slac:SKTS_14590 or dsf:UWK_01734 or ash:AL1_30430

Genes: gni:GNIT_0311, ash:AL1_17300, tmai:FVE67_06405, ada:A5CPEGH6_14880, psed:DM292_00360, hmo:HM1_1592, slac:SKTS_14590, dsf:UWK_01734, ash:AL1_30430, ash:AL1_17120, lxy:O159_16300, ash:AL1_15590